Organism: Oryza alta
Source: MapMan bin assignment (PLAZA 5.0)

Component Clp1 (3):
GWHGAZTO017187, GWHGAZTO017188, GWHGAZTO068898

Component Pcf11 (4):
GWHGAZTO099177, GWHGAZTO052788, GWHGAZTO046987, GWHGAZTO093788

MapMan bin: RNA processing > RNA 3'-end processing > mRNA polyadenylation > Cleavage Factor II (CF-IIm) complex
Identifier: 16.3.1.5
Parent bin: RNA processing > RNA 3'-end processing > mRNA polyadenylation
Child terms with annotated genes: RNA processing > RNA 3'-end processing > mRNA polyadenylation > Cleavage Factor II (CF-IIm) complex > component Clp1 (3); RNA processing > RNA 3'-end processing > mRNA polyadenylation > Cleavage Factor II (CF-IIm) complex > component Pcf11 (4)
